Novobiocin biosynthesis - Simiaoa sunii
KEGG pathway ssun00401
Organism: Simiaoa sunii (Prokaryotes > Bacteria > Clostridia > Simiaoa)
Genes are placed on KEGG's reference pathway by orthology. The organism may not use every step.
Class: Metabolism > Biosynthesis of other secondary metabolites

## Reactions
  L-Tyrosine <=> 3-(4-Hydroxyphenyl)pyruvate. L-Tyrosine + 2-Oxoglutarate <=> 3-(4-Hydroxyphenyl)pyruvate + L-Glutamate (R00734, EC 2.6.1.1, 2.6.1.9). Catalysed by histidinol-phosphate aminotransferase: H9Q77_13020; aspartate aminotransferase: H9Q77_01275.
  Prephenate => 3-(4-Hydroxyphenyl)pyruvate. Prephenate + NAD+ <=> 3-(4-Hydroxyphenyl)pyruvate + CO2 + NADH + H+ (R01728, EC 1.3.1.12). Catalysed by prephenate dehydrogenase: H9Q77_07555.

## Compounds on the reference map, across all species
L-Tyrosine; L-Proline; Prephenate; 3-(4-Hydroxyphenyl)pyruvate; Coumermycin A1; Novobiocin; Clorobiocin; 3-Dimethylallyl-4-hydroxyphenylpyruvate; 3-Dimethylallyl-4-hydroxymandelic acid; 3-Dimethylallyl-4-hydroxybenzoate; 3-Dimethylallyl-4-hydroxybenzaldehyde; 3-Dimethylallyl-beta-hydroxy-L-tyrosyl-[pcp]; L-Tyrosyl-[pcp]; beta-Hydroxy-L-tyrosyl-[pcp]; beta-Keto-L-tyrosyl-[pcp]; 2-Hydroxy-beta-keto-L-tyrosyl-[pcp]; 3-Amino-4,7-dihydroxycoumarin; 3-Amino-4,7-dihydroxy-8-chlorocoumarin; L-Prolyl-[pcp]; Chlorobiocic acid; Novclobiocin 105; Novclobiocin 104; Novobiocic acid; Demethyldecarbamoylnovobiocin; Decarbamoylnovobiocin; 3-Methylpyrrole-2,4-dicarboxylic acid; Coumermic acid; Coumermycin D; dTDP-5-dimethyl-L-lyxose; Pyrrole-2-carbonyl-[pcp]; 8-Demethylnovobiocic acid; 5-[[(4,7-Dihydroxy-2-oxo-2H-1-benzopyran-3-yl)amino]carbonyl]-4-methyl-1H-pyrrole-3-carboxylate

## Drugs
  Coumermycin (USAN)

## Related pathways
  Arginine and proline metabolism; Phenylalanine, tyrosine and tryptophan biosynthesis; Polyketide sugar unit biosynthesis
